Glycolate biosynthesis in Rhodoplanes roseus

Class: Organic acid metabolism. Proteins placed by automatic annotation (unreviewed entries).

Sub-pathway: glycolate from 2-phosphoglycolate
Step 1 of 1: phosphoglycolate phosphatase (EC 3.1.3.18). Genes: gph (CH341_05775, A0A327L3T7)
  2-phosphoglycolate + H2O = glycolate + phosphate [RHEA:14369]
